AGORA2 Campylobacter troglodytis MIT 05 9149A: Phenylalanine metabolism
Organism: Campylobacter troglodytis MIT 05 9149A
11 reactions and 9 genes.

- D-Erythrose 4-phosphate + H2O + Phosphoenolpyruvate => 2-Dehydro-3-deoxy-D-arabino-heptonate 7-phosphate + phosphate in the cytosol. 3-deoxy-D-arabino-heptulosonate 7-phosphate synthetase (EC 4.1.2.15), encoded by unknown genes and Campylobacter_troglodytis_MIT_05_9149A__.RAST.CDS.1368. MetaNetX MNXR1486.
- 2-Dehydro-3-deoxy-D-arabino-heptonate 7-phosphate => 3-Dehydroquinate + phosphate in the cytosol. 3-dehydroquinate synthase (EC 4.2.3.4), encoded by Campylobacter_troglodytis_MIT_05_9149A__.RAST.CDS.2594. MetaNetX MNXR1594.
- 3-Dehydroquinate => 3-Dehydroshikimate + H2O in the cytosol. 3-dehydroquinate dehydratase, irreversible (EC 4.2.1.10), encoded by Campylobacter_troglodytis_MIT_05_9149A__.RAST.CDS.2632. MetaNetX MNXR55233.
- 3-Dehydroshikimate + H+ + NADPH <=> NADP+ + Shikimate in the cytosol. shikimate dehydrogenase (EC 1.1.1.25), encoded by Campylobacter_troglodytis_MIT_05_9149A__.RAST.CDS.731. MetaNetX MNXR55917.
- ATP + Shikimate => ADP + H+ + Shikimate 5-phosphate in the cytosol. shikimate kinase (EC 2.7.1.71), encoded by Campylobacter_troglodytis_MIT_05_9149A__.RAST.CDS.3188. MetaNetX MNXR4842.
- Phosphoenolpyruvate + Shikimate 5-phosphate <=> 5-O-(1-Carboxyvinyl)-3-phosphoshikimate + phosphate in the cytosol. 3-phosphoshikimate 1-carboxyvinyltransferase (EC 2.5.1.19), encoded by Campylobacter_troglodytis_MIT_05_9149A__.RAST.CDS.3401. MetaNetX MNXR4464.
- 5-O-(1-Carboxyvinyl)-3-phosphoshikimate => chorismate + phosphate in the cytosol. chorismate synthase (EC 4.2.3.5), encoded by Campylobacter_troglodytis_MIT_05_9149A__.RAST.CDS.2358. MetaNetX MNXR1160.
- chorismate => Prephenate in the cytosol. chorismate mutase (EC 5.4.99.5), no gene assigned. MetaNetX MNXR1159.
- L-Arogenate + Oxaloacetate <=> L-aspartate + Prephenate in the cytosol. L-arogenate:2-oxoglutarate aminotransferase (EC 2.6.1.57), encoded by Campylobacter_troglodytis_MIT_05_9149A__.RAST.CDS.87. MetaNetX MNXR8691.
- H+ + Prephenate => CO2 + H2O + keto-phenylpyruvate in the cytosol. prephenate dehydratase (EC 4.2.1.51), encoded by Campylobacter_troglodytis_MIT_05_9149A__.RAST.CDS.88. MetaNetX MNXR4404.
- 2-Oxoglutarate + L-phenylalanine <=> L-glutamate + keto-phenylpyruvate in the cytosol. Phenylalanine Transaminase (EC 2.6.1.1, 2.6.1.42, 2.6.1.5, 2.6.1.57, 2.6.1.58, 2.6.1.9), encoded by Campylobacter_troglodytis_MIT_05_9149A__.RAST.CDS.87 and Campylobacter_troglodytis_MIT_05_9149A__.RAST.CDS.87. Rhea 25155; KEGG R00694; MetaNetX MNXR102631.

Genes: Campylobacter_troglodytis_MIT_05_9149A__.RAST.CDS.2358, Campylobacter_troglodytis_MIT_05_9149A__.RAST.CDS.1368, Campylobacter_troglodytis_MIT_05_9149A__.RAST.CDS.2594, Campylobacter_troglodytis_MIT_05_9149A__.RAST.CDS.2632, Campylobacter_troglodytis_MIT_05_9149A__.RAST.CDS.87, Campylobacter_troglodytis_MIT_05_9149A__.RAST.CDS.88, Campylobacter_troglodytis_MIT_05_9149A__.RAST.CDS.3401, Campylobacter_troglodytis_MIT_05_9149A__.RAST.CDS.731, Campylobacter_troglodytis_MIT_05_9149A__.RAST.CDS.3188